EMBL GEMs Paraburkholderia sacchari LMG 19450: Methionine Metabolism
Organism: Paraburkholderia sacchari LMG 19450
20 reactions and 17 genes.
The model file names no subsystems; reactions are grouped by the subsystem or pathway that their identifiers have in BiGG, VMH, KEGG or MetaCyc, so a group may be only a fragment of its pathway.

reaction | equation | compartment | EC | gene rule | PMID
Homoserine O trans acetylase | Acetyl-CoA + L-Homoserine <-> CoA + O Acetyl L homoserine | cytosol | 2.3.1.31 | WP_035533342.1 or WP_035533652.1 or (WP_035523406.1 and WP_035523410.1) | -
O acetylhomoserine  thiol  lyase | Hydrogen sulfide + O Acetyl L homoserine -> Acetate + H+ + L-Homocysteine | cytosol | 2.5.1.49 | WP_035525686.1 or WP_035530126.1 or WP_035533652.1 | -
Adenosylhomocysteinase | S-Adenosyl-L-homocysteine + H2O <-> Adenosine + L-Homocysteine | cytosol | 3.3.1.1 | WP_035532212.1 | -
Homocysteine S-methyltransferase | S-Adenosyl-L-methionine + L-Homocysteine -> S-Adenosyl-L-homocysteine + H+ + L-Methionine | cytosol | 2.1.1.10 | WP_035525393.1 | -
S-adenosylhomocysteine nucleosidase | S-Adenosyl-L-homocysteine + H2O -> Adenine + S-Ribosyl-L-homocysteine | cytosol | 3.2.2.9 | WP_035533687.1 | -
Methionine adenosyltransferase | ATP + H2O + L-Methionine -> S-Adenosyl-L-methionine + Phosphate + Diphosphate | cytosol | 2.5.1.6 | WP_035523442.1 | -
Methionine g lyase | H2O + L-Methionine -> 2-Oxobutanoate + Ammonium + Methanethiol | cytosol | 4.4.1.11 | WP_035525686.1 | -
Methionine oxidation (spontaneous) | Hydrogen peroxide + L-Methionine -> H2O + L-Methionine Sulfoxide | cytosol | - | none (spontaneous) | -
L-methionine-S-oxide reductase | L-Methionine Sulfoxide + Reduced thioredoxin -> H2O + L-Methionine + Oxidized thioredoxin | cytosol | 1.8.4.14 | WP_035526750.1 | -
Methionine oxidation 2 (spontaneous) | Hydrogen peroxide + L-Methionine -> H2O + L-methionine-R-sulfoxide | cytosol | - | none (spontaneous) | -
L-methionine-R-sulfoxide reductase | L-methionine-R-sulfoxide + Reduced thioredoxin -> H2O + L-Methionine + Oxidized thioredoxin | cytosol | 1.8.4.14 | WP_027797264.1 and WP_035533231.1 | -
Methionine synthase | 5-Methyltetrahydrofolate + L-Homocysteine -> H+ + L-Methionine + 5,6,7,8-Tetrahydrofolate | cytosol | 2.1.1.13 | WP_035530186.1 or WP_084225182.1 | -
METS | 5-Methyltetrahydrofolate + L-Homocysteine -> L-Methionine + 5,6,7,8-Tetrahydrofolate | cytosol | 2.1.1.13 | WP_035530186.1 or WP_084225182.1 | -
Metb1 | L-Cysteine + O Acetyl L homoserine -> Acetate + L-Cystathionine + H+ | cytosol | 2.5.1.48 | WP_035525686.1 | -
Cystathionine g lyase | L-Cystathionine + H2O -> 2-Oxobutanoate + L-Cysteine + Ammonium | cytosol | 4.4.1.1 | WP_035525686.1 | -
O-succinylhomoserine lyase (L-cysteine) | L-Cysteine + O-Succinyl-L-homoserine -> L-Cystathionine + H+ + Succinate | cytosol | 2.5.1.48 | WP_035525686.1 or WP_035533652.1 or (WP_035525686.1 and WP_035531315.1) | -
Cystathionine b-lyase | L-Cystathionine + H2O -> L-Homocysteine + Ammonium + Pyruvate | cytosol | 4.4.1.8 | WP_035530572.1 or WP_035533652.1 | -
Homoserine O-succinyltransferase | L-Homoserine + Succinyl-CoA -> CoA + O-Succinyl-L-homoserine | cytosol | 2.3.1.46 | - | -
O-succinylhomoserine lyase (H2S) | Hydrogen sulfide + O-Succinyl-L-homoserine -> H+ + L-Homocysteine + Succinate | cytosol | 2.5.1.48 | WP_035525686.1 or WP_035533652.1 | -
O succinylhomoserine lyase  elimination   reversible | H2O + O-Succinyl-L-homoserine -> 2-Oxobutanoate + H+ + Ammonium + Succinate | cytosol | 4.2.99.9 | WP_035525686.1 or (WP_035525686.1 and WP_035531315.1) | -